AGORA2 Bacillus timonensis 10403023: Fatty acid synthesis (part 1 of 2)
Organism: Bacillus timonensis 10403023
124 reactions and 43 genes.

1. 3-oxoacyl-[acyl-carrier-protein] synthase (n-C12:1), EC 2.3.1.41
   cis-dec-3-enoyl-[acyl-carrier protein] (n-C10:1) + H+ + Malonyl-[acyl-carrier protein] → 3-oxo-cis-dodec-5-enoyl-[acyl-carrier protein] + acyl carrier protein + CO2  (cytosol)

2. 3-oxoacyl-[acyl-carrier-protein] synthase (n-C16:1), EC 2.3.1.41
   H+ + Malonyl-[acyl-carrier protein] + cis-tetradec-7-enoyl-[acyl-carrier protein] (n-C14:1) → 3-oxo-cis-palm-9-eoyl-[acyl-carrier protein] + acyl carrier protein + CO2  (cytosol)

3. 3-oxoacyl-[acyl-carrier-protein] synthase (n-C18:1), EC 2.3.1.41
   H+ + cis-hexadec-9-enoyl-[acyl-carrier protein] (n-C16:1) + Malonyl-[acyl-carrier protein] → 3-oxo-cis-vacc-11-enoyl-[acyl-carrier protein] + acyl carrier protein + CO2  (cytosol)

4. 2-methylpropionyl-ACPmalonyl-[acyl-carrier-protein] C-acyltransferase (decarboxylating), EC 2.3.1.41
   2-methylpropionyl-ACP,isobutyryl-ACP + H+ + Malonyl-[acyl-carrier protein] → 4-methyl-3-oxo-pentanoyl-ACP + acyl carrier protein + CO2  (cytosol)
   Genes: (g.23344.CDS.1021 or g.23344.CDS.2083 or g.23344.CDS.1019) and g.23344.CDS.1146
   MetaNetX MNXR47568

5. 4-methyl-3-oxo-pentanoyl-ACPNADP+ oxidoreductase, EC 1.1.1.100
   4-methyl-3-oxo-pentanoyl-ACP + H+ + NADPH ⇌ 4-methyl-3-hydroxy-pentanoyl-ACP + NADP+  (cytosol)
   Genes: g.23344.CDS.2787 or g.23344.CDS.983 or g.23344.CDS.339 or g.23344.CDS.3212 or g.23344.CDS.544 or g.23344.CDS.2784 or g.23344.CDS.2548 or g.23344.CDS.2867 or g.23344.CDS.150 or g.23344.CDS.1206 or g.23344.CDS.2933 or g.23344.CDS.137 or g.23344.CDS.4634 or g.23344.CDS.595 or g.23344.CDS.1273 or g.23344.CDS.1777 or g.23344.CDS.2778 or g.23344.CDS.2138 or g.23344.CDS.686 or g.23344.CDS.1876 or g.23344.CDS.1419
   MetaNetX MNXR27684

6. 3-methylbutanoyl-ACPmalonyl-[acyl-carrier-protein] C-acyltransferase (decarboxylating), EC 2.3.1.41
   3-methylbutanoyl-ACP,isovaleryl-ACP + H+ + Malonyl-[acyl-carrier protein] → 5-methyl-3-oxo-hexanoyl-ACP + acyl carrier protein + CO2  (cytosol)
   Genes: g.23344.CDS.1146 and (g.23344.CDS.1021 or g.23344.CDS.2083 or g.23344.CDS.1019)
   MetaNetX MNXR47561

7. 5-methyl-3-oxo-hexanoyl-ACPNADP+ oxidoreductase, EC 1.1.1.100
   5-methyl-3-oxo-hexanoyl-ACP + H+ + NADPH ⇌ 5-methyl-3-hydroxy-hexanoyl-ACP + NADP+  (cytosol)
   Genes: g.23344.CDS.983 or g.23344.CDS.339 or g.23344.CDS.2787 or g.23344.CDS.2548 or g.23344.CDS.2867 or g.23344.CDS.150 or g.23344.CDS.544 or g.23344.CDS.2784 or g.23344.CDS.3212 or g.23344.CDS.595 or g.23344.CDS.137 or g.23344.CDS.2933 or g.23344.CDS.4634 or g.23344.CDS.1206 or g.23344.CDS.1419 or g.23344.CDS.2138 or g.23344.CDS.686 or g.23344.CDS.1876 or g.23344.CDS.1273 or g.23344.CDS.2778 or g.23344.CDS.1777
   MetaNetX MNXR27659

8. 5-methyl-3-hydroxy-hexanoyl-ACP hydro-lyase, EC 4.2.1.59
   5-methyl-3-hydroxy-hexanoyl-ACP → 5-methyl-trans-hex-2-enoyl-ACP + H2O  (cytosol)
   MetaNetX MNXR27660

9. 5-methyl-trans-hex-2-enoyl-ACPNAD+ oxidoreductase (A-specific), EC 1.3.1.9
   5-methyl-trans-hex-2-enoyl-ACP + H+ + NADH → 5-methyl-hexanoyl-ACP + NAD+  (cytosol)
   Genes: g.23344.CDS.1350
   MetaNetX MNXR27713

10. 5-methyl-hexanoyl-ACPmalonyl-[acyl-carrier-protein] C-acyltransferase (decarboxylating), EC 2.3.1.41
   5-methyl-hexanoyl-ACP + H+ + Malonyl-[acyl-carrier protein] → 7-methyl-3-oxo-octanoyl-ACP + acyl carrier protein + CO2  (cytosol)
   Genes: g.23344.CDS.1146 and (g.23344.CDS.1019 or g.23344.CDS.2083 or g.23344.CDS.1021)
   MetaNetX MNXR47562

11. 7-methyl-3-oxo-octanoyl-ACPNADP+ oxidoreductase, EC 1.1.1.100
   7-methyl-3-oxo-octanoyl-ACP + H+ + NADPH ⇌ 7-methyl-3-hydroxy-octanoyl-ACP + NADP+  (cytosol)
   Genes: g.23344.CDS.983 or g.23344.CDS.339 or g.23344.CDS.2787 or g.23344.CDS.544 or g.23344.CDS.2784 or g.23344.CDS.2867 or g.23344.CDS.2548 or g.23344.CDS.150 or g.23344.CDS.3212 or g.23344.CDS.595 or g.23344.CDS.1206 or g.23344.CDS.137 or g.23344.CDS.2933 or g.23344.CDS.4634 or g.23344.CDS.686 or g.23344.CDS.2138 or g.23344.CDS.1876 or g.23344.CDS.1419 or g.23344.CDS.1273 or g.23344.CDS.2778 or g.23344.CDS.1777
   MetaNetX MNXR27663

12. 7-methyl-3-hydroxy-octanoyl-ACP hydro-lyase, EC 4.2.1.59
   7-methyl-3-hydroxy-octanoyl-ACP → 7-methyl-trans-oct-2-enoyl-ACP + H2O  (cytosol)
   MetaNetX MNXR27664

13. 7-methyl-trans-oct-2-enoyl-ACPNAD+ oxidoreductase (A-specific), EC 1.3.1.9
   7-methyl-trans-oct-2-enoyl-ACP + H+ + NADH → 7-methyl-octanoyl-ACP + NAD+  (cytosol)
   Genes: g.23344.CDS.1350
   MetaNetX MNXR27714

14. 7-methyl-octanoyl-ACPmalonyl-[acyl-carrier-protein] C-acyltransferase (decarboxylating), EC 2.3.1.41
   7-methyl-octanoyl-ACP + H+ + Malonyl-[acyl-carrier protein] → 9-methyl-3-oxo-decanoyl-ACP + acyl carrier protein + CO2  (cytosol)
   Genes: g.23344.CDS.1146 and (g.23344.CDS.1019 or g.23344.CDS.2083 or g.23344.CDS.1021)
   MetaNetX MNXR47563

15. 9-methyl-3-oxo-decanoyl-ACPNADP+ oxidoreductase, EC 1.1.1.100
   9-methyl-3-oxo-decanoyl-ACP + H+ + NADPH ⇌ 9-methyl-3-hydroxy-decanoyl-ACP + NADP+  (cytosol)
   Genes: g.23344.CDS.1419 or g.23344.CDS.1876 or g.23344.CDS.686 or g.23344.CDS.2138 or g.23344.CDS.2778 or g.23344.CDS.1777 or g.23344.CDS.1273 or g.23344.CDS.595 or g.23344.CDS.4634 or g.23344.CDS.2933 or g.23344.CDS.137 or g.23344.CDS.1206 or g.23344.CDS.150 or g.23344.CDS.2867 or g.23344.CDS.2548 or g.23344.CDS.2784 or g.23344.CDS.544 or g.23344.CDS.3212 or g.23344.CDS.983 or g.23344.CDS.339 or g.23344.CDS.2787
   MetaNetX MNXR27667

16. 9-methyl-3-hydroxy-decanoyl-ACP hydro-lyase, EC 4.2.1.59
   9-methyl-3-hydroxy-decanoyl-ACP → 9-methyl-trans-dec-2-enoyl-ACP + H2O  (cytosol)
   MetaNetX MNXR27668

17. 9-methyl-trans-dec-2-enoyl-ACPNAD+ oxidoreductase (A-specific), EC 1.3.1.9
   9-methyl-trans-dec-2-enoyl-ACP + H+ + NADH → 9-methyl-decanoyl-ACP + NAD+  (cytosol)
   Genes: g.23344.CDS.1350
   MetaNetX MNXR27715

18. 9-methyl-decanoyl-ACPmalonyl-[acyl-carrier-protein] C-acyltransferase (decarboxylating), EC 2.3.1.41
   9-methyl-decanoyl-ACP + H+ + Malonyl-[acyl-carrier protein] → 11-methyl-3-oxo-dodecanoyl-ACP + acyl carrier protein + CO2  (cytosol)
   Genes: g.23344.CDS.1146 and (g.23344.CDS.1021 or g.23344.CDS.2083 or g.23344.CDS.1019)
   MetaNetX MNXR47564

19. 11-methyl-3-oxo-dodecanoyl-ACPNADP+ oxidoreductase, EC 1.1.1.100
   11-methyl-3-oxo-dodecanoyl-ACP + H+ + NADPH ⇌ 11-methyl-3-hydroxy-dodecanoyl-ACP + NADP+  (cytosol)
   Genes: g.23344.CDS.686 or g.23344.CDS.2138 or g.23344.CDS.1876 or g.23344.CDS.1419 or g.23344.CDS.1273 or g.23344.CDS.2778 or g.23344.CDS.1777 or g.23344.CDS.595 or g.23344.CDS.1206 or g.23344.CDS.2933 or g.23344.CDS.137 or g.23344.CDS.4634 or g.23344.CDS.544 or g.23344.CDS.2784 or g.23344.CDS.2548 or g.23344.CDS.2867 or g.23344.CDS.150 or g.23344.CDS.3212 or g.23344.CDS.339 or g.23344.CDS.983 or g.23344.CDS.2787
   MetaNetX MNXR27671

20. 11-methyl-3-hydroxy-dodecanoyl-ACP hydro-lyase, EC 4.2.1.59
   11-methyl-3-hydroxy-dodecanoyl-ACP → 11-methyl-trans-dodec-2-enoyl-ACP + H2O  (cytosol)
   MetaNetX MNXR27672

21. 11-methyl-trans-dodec-2-enoyl-ACPNAD+ oxidoreductase (A-specific), EC 1.3.1.9
   11-methyl-trans-dodec-2-enoyl-ACP + H+ + NADH → 11-methyl-dodecanoyl-ACP + NAD+  (cytosol)
   Genes: g.23344.CDS.1350
   MetaNetX MNXR27716

22. 11-methyl-dodecanoyl-ACPmalonyl-[acyl-carrier-protein] C-acyltransferase (decarboxylating), EC 2.3.1.41
   11-methyl-dodecanoyl-ACP + H+ + Malonyl-[acyl-carrier protein] → 13-methyl-3-oxo-tetra-decanoyl-ACP + acyl carrier protein + CO2  (cytosol)
   Genes: g.23344.CDS.1146 and (g.23344.CDS.1019 or g.23344.CDS.2083 or g.23344.CDS.1021)
   MetaNetX MNXR47565

23. 13-methyl-3-oxo-tetra-decanoyl-ACPNADP+ oxidoreductase, EC 1.1.1.100
   13-methyl-3-oxo-tetra-decanoyl-ACP + H+ + NADPH ⇌ 13-methyl-3-hydroxy-tetra-decanoyl-ACP + NADP+  (cytosol)
   Genes: g.23344.CDS.3212 or g.23344.CDS.2784 or g.23344.CDS.544 or g.23344.CDS.150 or g.23344.CDS.2548 or g.23344.CDS.2867 or g.23344.CDS.2787 or g.23344.CDS.983 or g.23344.CDS.339 or g.23344.CDS.2778 or g.23344.CDS.1777 or g.23344.CDS.1273 or g.23344.CDS.1876 or g.23344.CDS.686 or g.23344.CDS.2138 or g.23344.CDS.1419 or g.23344.CDS.1206 or g.23344.CDS.4634 or g.23344.CDS.2933 or g.23344.CDS.137 or g.23344.CDS.595
   MetaNetX MNXR27675

24. 13-methyl-3-hydroxy-tetra-decanoyl-ACP hydro-lyase, EC 4.2.1.59
   13-methyl-3-hydroxy-tetra-decanoyl-ACP → 13-methyl-trans-tetra-dec-2-enoyl-ACP + H2O  (cytosol)
   MetaNetX MNXR27676

25. 13-methyl-trans-tetra-dec-2-enoyl-ACPNAD+ oxidoreductase (A-specific), EC 1.3.1.9
   13-methyl-trans-tetra-dec-2-enoyl-ACP + H+ + NADH → 13-methyl-tetra-decanoyl-ACP + NAD+  (cytosol)
   Genes: g.23344.CDS.1350
   MetaNetX MNXR27717

26. 13-methyl-tetra-decanoyl-ACPmalonyl-[acyl-carrier-protein] C-acyltransferase (decarboxylating), EC 2.3.1.41
   13-methyl-tetra-decanoyl-ACP + H+ + Malonyl-[acyl-carrier protein] → 15-methyl-3-oxo-hexa-decanoyl-ACP + acyl carrier protein + CO2  (cytosol)
   Genes: g.23344.CDS.1146 and (g.23344.CDS.1019 or g.23344.CDS.2083 or g.23344.CDS.1021)
   MetaNetX MNXR47566

27. 15-methyl-3-oxo-hexa-decanoyl-ACPNADP+ oxidoreductase, EC 1.1.1.100
   15-methyl-3-oxo-hexa-decanoyl-ACP + H+ + NADPH ⇌ 15-methyl-3-hydroxy-hexa-decanoyl-ACP + NADP+  (cytosol)
   Genes: g.23344.CDS.983 or g.23344.CDS.339 or g.23344.CDS.2787 or g.23344.CDS.150 or g.23344.CDS.2867 or g.23344.CDS.2548 or g.23344.CDS.2784 or g.23344.CDS.544 or g.23344.CDS.3212 or g.23344.CDS.595 or g.23344.CDS.4634 or g.23344.CDS.2933 or g.23344.CDS.137 or g.23344.CDS.1206 or g.23344.CDS.1419 or g.23344.CDS.1876 or g.23344.CDS.2138 or g.23344.CDS.686 or g.23344.CDS.2778 or g.23344.CDS.1777 or g.23344.CDS.1273
   MetaNetX MNXR27679

28. 15-methyl-3-hydroxy-hexa-decanoyl-ACP hydro-lyase, EC 4.2.1.59
   15-methyl-3-hydroxy-hexa-decanoyl-ACP → 15-methyl-trans-hexa-dec-2-enoyl-ACP + H2O  (cytosol)
   MetaNetX MNXR27680

29. 15-methyl-trans-hexa-dec-2-enoyl-ACPNAD+ oxidoreductase (A-specific), EC 1.3.1.9
   15-methyl-trans-hexa-dec-2-enoyl-ACP + H+ + NADH → 15-methyl-hexa-decanoyl-ACP + NAD+  (cytosol)
   Genes: g.23344.CDS.1350
   MetaNetX MNXR27718

30. 4-methyl-3-oxo-hexanoyl-ACPmalonyl-[acyl-carrier-protein] C-acyltransferase (decarboxylating), EC 2.3.1.41
   2-methylbutanoyl-ACP,2-methylbutyryl-ACP + H+ + Malonyl-[acyl-carrier protein] → 4-methyl-3-oxo-hexanoyl-ACP + acyl carrier protein + CO2  (cytosol)
   Genes: g.23344.CDS.1146 and (g.23344.CDS.1019 or g.23344.CDS.2083 or g.23344.CDS.1021)
   MetaNetX MNXR47554

31. 4-methyl-3-oxo-hexanoyl-ACPNADP+ oxidoreductase, EC 1.1.1.100
   4-methyl-3-oxo-hexanoyl-ACP + H+ + NADPH ⇌ 4-methyl-3-hydroxy-hexanoyl-ACP + NADP+  (cytosol)
   Genes: g.23344.CDS.339 or g.23344.CDS.983 or g.23344.CDS.2787 or g.23344.CDS.2867 or g.23344.CDS.2548 or g.23344.CDS.150 or g.23344.CDS.544 or g.23344.CDS.2784 or g.23344.CDS.3212 or g.23344.CDS.595 or g.23344.CDS.2933 or g.23344.CDS.137 or g.23344.CDS.4634 or g.23344.CDS.1206 or g.23344.CDS.1419 or g.23344.CDS.686 or g.23344.CDS.2138 or g.23344.CDS.1876 or g.23344.CDS.1273 or g.23344.CDS.1777 or g.23344.CDS.2778
   MetaNetX MNXR27634

32. 4-methyl-3-hydroxy-hexanoyl-ACP hydro-lyase, EC 4.2.1.59
   4-methyl-3-hydroxy-hexanoyl-ACP → 4-methyl-trans-hex-2-enoyl-ACP + H2O  (cytosol)
   MetaNetX MNXR27635

33. 4-methyl-trans-hex-2-enoyl-ACPNAD+ oxidoreductase (A-specific), EC 1.3.1.9
   4-methyl-trans-hex-2-enoyl-ACP + H+ + NADH → 4-methyl-hexanoyl-ACP + NAD+  (cytosol)
   Genes: g.23344.CDS.1350
   MetaNetX MNXR27707

34. 4-methyl-hexanoyl-ACPmalonyl-[acyl-carrier-protein] C-acyltransferase (decarboxylating), EC 2.3.1.41
   4-methyl-hexanoyl-ACP + H+ + Malonyl-[acyl-carrier protein] → 6-methyl-3-oxo-octanoyl-ACP + acyl carrier protein + CO2  (cytosol)
   Genes: (g.23344.CDS.2083 or g.23344.CDS.1021 or g.23344.CDS.1019) and g.23344.CDS.1146
   MetaNetX MNXR47555

35. 6-methyl-3-oxo-octanoyl-ACPNADP+ oxidoreductase, EC 1.1.1.100
   6-methyl-3-oxo-octanoyl-ACP + H+ + NADPH ⇌ 6-methyl-3-hydroxy-octanoyl-ACP + NADP+  (cytosol)
   Genes: g.23344.CDS.1206 or g.23344.CDS.4634 or g.23344.CDS.137 or g.23344.CDS.2933 or g.23344.CDS.595 or g.23344.CDS.2778 or g.23344.CDS.1777 or g.23344.CDS.1273 or g.23344.CDS.1876 or g.23344.CDS.686 or g.23344.CDS.2138 or g.23344.CDS.1419 or g.23344.CDS.2787 or g.23344.CDS.339 or g.23344.CDS.983 or g.23344.CDS.3212 or g.23344.CDS.2784 or g.23344.CDS.544 or g.23344.CDS.150 or g.23344.CDS.2548 or g.23344.CDS.2867
   MetaNetX MNXR27638

36. 6-methyl-3-hydroxy-octanoyl-ACP hydro-lyase, EC 4.2.1.59
   6-methyl-3-hydroxy-octanoyl-ACP → 6-methyl-trans-oct-2-enoyl-ACP + H2O  (cytosol)
   MetaNetX MNXR27639

37. 6-methyl-trans-oct-2-enoyl-ACPNAD+ oxidoreductase (A-specific), EC 1.3.1.9
   6-methyl-trans-oct-2-enoyl-ACP + H+ + NADH → 6-methyl-octanoyl-ACP + NAD+  (cytosol)
   Genes: g.23344.CDS.1350
   MetaNetX MNXR27708

38. 6-methyl-octanoyl-ACPmalonyl-[acyl-carrier-protein] C-acyltransferase (decarboxylating), EC 2.3.1.41
   6-methyl-octanoyl-ACP + H+ + Malonyl-[acyl-carrier protein] → 8-methyl-3-oxo-decanoyl-ACP + acyl carrier protein + CO2  (cytosol)
   Genes: g.23344.CDS.1146 and (g.23344.CDS.1019 or g.23344.CDS.2083 or g.23344.CDS.1021)
   MetaNetX MNXR47556

39. 8-methyl-3-oxo-decanoyl-ACPNADP+ oxidoreductase, EC 1.1.1.100
   8-methyl-3-oxo-decanoyl-ACP + H+ + NADPH ⇌ 8-methyl-3-hydroxy-decanoyl-ACP + NADP+  (cytosol)
   Genes: g.23344.CDS.2787 or g.23344.CDS.339 or g.23344.CDS.983 or g.23344.CDS.3212 or g.23344.CDS.150 or g.23344.CDS.2548 or g.23344.CDS.2867 or g.23344.CDS.2784 or g.23344.CDS.544 or g.23344.CDS.4634 or g.23344.CDS.137 or g.23344.CDS.2933 or g.23344.CDS.1206 or g.23344.CDS.595 or g.23344.CDS.2778 or g.23344.CDS.1777 or g.23344.CDS.1273 or g.23344.CDS.1419 or g.23344.CDS.1876 or g.23344.CDS.2138 or g.23344.CDS.686
   MetaNetX MNXR27642

40. 8-methyl-3-hydroxy-decanoyl-ACP hydro-lyase, EC 4.2.1.59
   8-methyl-3-hydroxy-decanoyl-ACP → 8-methyl-trans-dec-2-enoyl-ACP + H2O  (cytosol)
   MetaNetX MNXR27643

41. 8-methyl-trans-dec-2-enoyl-ACPNAD+ oxidoreductase (A-specific), EC 1.3.1.9
   8-methyl-trans-dec-2-enoyl-ACP + H+ + NADH → 8-methyl-decanoyl-ACP + NAD+  (cytosol)
   Genes: g.23344.CDS.1350
   MetaNetX MNXR27709

42. 8-methyl-decanoyl-ACPmalonyl-[acyl-carrier-protein] C-acyltransferase (decarboxylating), EC 2.3.1.41
   8-methyl-decanoyl-ACP + H+ + Malonyl-[acyl-carrier protein] → 10-methyl-3-oxo-dodecanoyl-ACP + acyl carrier protein + CO2  (cytosol)
   Genes: (g.23344.CDS.1019 or g.23344.CDS.2083 or g.23344.CDS.1021) and g.23344.CDS.1146
   MetaNetX MNXR47557

43. 10-methyl-3-oxo-dodecanoyl-ACPNADP+ oxidoreductase, EC 1.1.1.100
   10-methyl-3-oxo-dodecanoyl-ACP + H+ + NADPH ⇌ 10-methyl-3-hydroxy-dodecanoyl-ACP + NADP+  (cytosol)
   Genes: g.23344.CDS.595 or g.23344.CDS.1206 or g.23344.CDS.2933 or g.23344.CDS.137 or g.23344.CDS.4634 or g.23344.CDS.686 or g.23344.CDS.2138 or g.23344.CDS.1876 or g.23344.CDS.1419 or g.23344.CDS.1273 or g.23344.CDS.2778 or g.23344.CDS.1777 or g.23344.CDS.983 or g.23344.CDS.339 or g.23344.CDS.2787 or g.23344.CDS.544 or g.23344.CDS.2784 or g.23344.CDS.2548 or g.23344.CDS.2867 or g.23344.CDS.150 or g.23344.CDS.3212
   MetaNetX MNXR27646

44. 10-methyl-3-hydroxy-dodecanoyl-ACP hydro-lyase, EC 4.2.1.59
   10-methyl-3-hydroxy-dodecanoyl-ACP → 10-methyl-trans-dodec-2-enoyl-ACP + H2O  (cytosol)
   MetaNetX MNXR27647

45. 10-methyl-trans-dodec-2-enoyl-ACPNAD+ oxidoreductase (A-specific), EC 1.3.1.9
   10-methyl-trans-dodec-2-enoyl-ACP + H+ + NADH → 10-methyl-dodecanoyl-ACP + NAD+  (cytosol)
   Genes: g.23344.CDS.1350
   MetaNetX MNXR27710

46. 10-methyl-dodecanoyl-ACPmalonyl-[acyl-carrier-protein] C-acyltransferase (decarboxylating), EC 2.3.1.41
   10-methyl-dodecanoyl-ACP + H+ + Malonyl-[acyl-carrier protein] → 12-methyl-3-oxo-tetra-decanoyl-ACP + acyl carrier protein + CO2  (cytosol)
   Genes: (g.23344.CDS.1019 or g.23344.CDS.1021 or g.23344.CDS.2083) and g.23344.CDS.1146
   MetaNetX MNXR47558

47. 12-methyl-3-oxo-tetra-decanoyl-ACPNADP+ oxidoreductase, EC 1.1.1.100
   12-methyl-3-oxo-tetra-decanoyl-ACP + H+ + NADPH ⇌ 12-methyl-3-hydroxy-tetra-decanoyl-ACP + NADP+  (cytosol)
   Genes: g.23344.CDS.2787 or g.23344.CDS.339 or g.23344.CDS.983 or g.23344.CDS.3212 or g.23344.CDS.2784 or g.23344.CDS.544 or g.23344.CDS.150 or g.23344.CDS.2867 or g.23344.CDS.2548 or g.23344.CDS.1206 or g.23344.CDS.4634 or g.23344.CDS.2933 or g.23344.CDS.137 or g.23344.CDS.595 or g.23344.CDS.2778 or g.23344.CDS.1777 or g.23344.CDS.1273 or g.23344.CDS.1876 or g.23344.CDS.2138 or g.23344.CDS.686 or g.23344.CDS.1419
   MetaNetX MNXR27650

48. 12-methyl-3-hydroxy-tetra-decanoyl-ACP hydro-lyase, EC 4.2.1.59
   12-methyl-3-hydroxy-tetra-decanoyl-ACP → 12-methyl-trans-tetra-dec-2-enoyl-ACP + H2O  (cytosol)
   MetaNetX MNXR27651

49. 12-methyl-trans-tetra-dec-2-enoyl-ACPNAD+ oxidoreductase (A-specific), EC 1.3.1.9
   12-methyl-trans-tetra-dec-2-enoyl-ACP + H+ + NADH → 12-methyl-tetra-decanoyl-ACP + NAD+  (cytosol)
   Genes: g.23344.CDS.1350
   MetaNetX MNXR27711

50. 12-methyl-tetra-decanoyl-ACPmalonyl-[acyl-carrier-protein] C-acyltransferase (decarboxylating), EC 2.3.1.41
   12-methyl-tetra-decanoyl-ACP + H+ + Malonyl-[acyl-carrier protein] → 14-methyl-3-oxo-hexa-decanoyl-ACP + acyl carrier protein + CO2  (cytosol)
   Genes: (g.23344.CDS.1019 or g.23344.CDS.2083 or g.23344.CDS.1021) and g.23344.CDS.1146
   MetaNetX MNXR47559

51. 14-methyl-3-oxo-hexa-decanoyl-ACPNADP+ oxidoreductase, EC 1.1.1.100
   14-methyl-3-oxo-hexa-decanoyl-ACP + H+ + NADPH ⇌ 14-methyl-3-hydroxy-hexa-decanoyl-ACP + NADP+  (cytosol)
   Genes: g.23344.CDS.3212 or g.23344.CDS.2784 or g.23344.CDS.544 or g.23344.CDS.150 or g.23344.CDS.2548 or g.23344.CDS.2867 or g.23344.CDS.2787 or g.23344.CDS.339 or g.23344.CDS.983 or g.23344.CDS.2778 or g.23344.CDS.1777 or g.23344.CDS.1273 or g.23344.CDS.1876 or g.23344.CDS.686 or g.23344.CDS.2138 or g.23344.CDS.1419 or g.23344.CDS.1206 or g.23344.CDS.4634 or g.23344.CDS.2933 or g.23344.CDS.137 or g.23344.CDS.595
   MetaNetX MNXR27654

52. 14-methyl-3-hydroxy-hexa-decanoyl-ACP hydro-lyase, EC 4.2.1.59
   14-methyl-3-hydroxy-hexa-decanoyl-ACP → 14-methyl-trans-hexa-dec-2-enoyl-ACP + H2O  (cytosol)
   MetaNetX MNXR27655

53. 14-methyl-trans-hexa-dec-2-enoyl-ACPNAD+ oxidoreductase (A-specific), EC 1.3.1.9
   14-methyl-trans-hexa-dec-2-enoyl-ACP + H+ + NADH → 14-methyl-hexa-decanoyl-ACP + NAD+  (cytosol)
   Genes: g.23344.CDS.1350
   MetaNetX MNXR27712

54. enoyl-[acyl-carrier-protein] reductase (NADH) (n-C10:0), EC 1.3.1.9
   H+ + NADH + trans-Dec-2-enoyl-[acyl-carrier protein] → Decanoyl-ACP (n-C10:0ACP) + NAD+  (cytosol)
   Genes: g.23344.CDS.1350
   MetaNetX MNXR68768

55. 3-oxoacyl-[acyl-carrier-protein] synthase (n-C12:0), EC 2.3.1.41
   Decanoyl-ACP (n-C10:0ACP) + H+ + Malonyl-[acyl-carrier protein] → 3-Oxododecanoyl-[acyl-carrier protein] + acyl carrier protein + CO2  (cytosol)
   Genes: g.23344.CDS.1146 and (g.23344.CDS.1019 or g.23344.CDS.2083 or g.23344.CDS.1021)
   MetaNetX MNXR81381

56. 3-oxoacyl-[acyl-carrier-protein] reductase (n-C12:0), EC 1.1.1.100
   3-Oxododecanoyl-[acyl-carrier protein] + H+ + NADPH ⇌ (R)-3-Hydroxydodecanoyl-[acyl-carrier protein] + NADP+  (cytosol)
   Genes: g.23344.CDS.137 or g.23344.CDS.2933 or g.23344.CDS.4634 or g.23344.CDS.1206 or g.23344.CDS.595 or g.23344.CDS.1273 or g.23344.CDS.2778 or g.23344.CDS.1777 or g.23344.CDS.1419 or g.23344.CDS.2138 or g.23344.CDS.686 or g.23344.CDS.1876 or g.23344.CDS.2787 or g.23344.CDS.339 or g.23344.CDS.983 or g.23344.CDS.3212 or g.23344.CDS.2867 or g.23344.CDS.2548 or g.23344.CDS.150 or g.23344.CDS.544 or g.23344.CDS.2784
   MetaNetX MNXR68184

57. 10-methyl-trans-undec-2-enoyl-ACPNAD+ oxidoreductase (A-specific), EC 1.3.1.9
   10-methyl-trans-undec-2-enoyl-ACP + H+ + NADH → 10-methyl-undecanoyl-ACP + NAD+  (cytosol)
   Genes: g.23344.CDS.1350
   MetaNetX MNXR27722

58. 10-methyl-undecanoyl-ACPmalonyl-[acyl-carrier-protein] C-acyltransferase (decarboxylating), EC 2.3.1.41
   10-methyl-undecanoyl-ACP + H+ + Malonyl-[acyl-carrier protein] → 12-methyl-3-oxo-tridecanoyl-ACP + acyl carrier protein + CO2  (cytosol)
   Genes: (g.23344.CDS.1021 or g.23344.CDS.2083 or g.23344.CDS.1019) and g.23344.CDS.1146
   MetaNetX MNXR47572

59. 12-methyl-3-oxo-tridecanoyl-ACPNADP+ oxidoreductase, EC 1.1.1.100
   12-methyl-3-oxo-tridecanoyl-ACP + H+ + NADPH ⇌ 12-methyl-3-hydroxy-tridecanoyl-ACP + NADP+  (cytosol)
   Genes: g.23344.CDS.1419 or g.23344.CDS.686 or g.23344.CDS.2138 or g.23344.CDS.1876 or g.23344.CDS.1273 or g.23344.CDS.1777 or g.23344.CDS.2778 or g.23344.CDS.595 or g.23344.CDS.137 or g.23344.CDS.2933 or g.23344.CDS.4634 or g.23344.CDS.1206 or g.23344.CDS.2548 or g.23344.CDS.2867 or g.23344.CDS.150 or g.23344.CDS.544 or g.23344.CDS.2784 or g.23344.CDS.3212 or g.23344.CDS.983 or g.23344.CDS.339 or g.23344.CDS.2787
   MetaNetX MNXR27700

60. enoyl-[acyl-carrier-protein] reductase (NADH) (n-C12:0), EC 1.3.1.9
   H+ + NADH + trans-Dodec-2-enoyl-[acyl-carrier protein] → Dodecanoyl-ACP (n-C12:0ACP) + NAD+  (cytosol)
   Genes: g.23344.CDS.1350
   MetaNetX MNXR68770

61. 3-oxoacyl-[acyl-carrier-protein] synthase (n-C14:0), EC 2.3.1.41
   Dodecanoyl-ACP (n-C12:0ACP) + H+ + Malonyl-[acyl-carrier protein] → 3-Oxotetradecanoyl-[acyl-carrier protein] + acyl carrier protein + CO2  (cytosol)
   Genes: g.23344.CDS.1146 and (g.23344.CDS.1021 or g.23344.CDS.2083 or g.23344.CDS.1019)
   MetaNetX MNXR81382

62. 3-oxoacyl-[acyl-carrier-protein] reductase (n-C14:0), EC 1.1.1.100
   3-Oxotetradecanoyl-[acyl-carrier protein] + H+ + NADPH ⇌ (R)-3-Hydroxytetradecanoyl-[acyl-carrier protein] + NADP+  (cytosol)
   Genes: g.23344.CDS.595 or g.23344.CDS.1206 or g.23344.CDS.4634 or g.23344.CDS.2933 or g.23344.CDS.137 or g.23344.CDS.1876 or g.23344.CDS.686 or g.23344.CDS.2138 or g.23344.CDS.1419 or g.23344.CDS.2778 or g.23344.CDS.1777 or g.23344.CDS.1273 or g.23344.CDS.983 or g.23344.CDS.339 or g.23344.CDS.2787 or g.23344.CDS.2784 or g.23344.CDS.544 or g.23344.CDS.150 or g.23344.CDS.2548 or g.23344.CDS.2867 or g.23344.CDS.3212
   MetaNetX MNXR68185